# Pentose and glucuronate interconversions - Vibrio qinghaiensis
KEGG pathway vqi00040
Organism: Vibrio qinghaiensis (Prokaryotes > Bacteria > other Gammaproteobacteria > Vibrio)
Projected from a reference pathway through KEGG orthologs, so not all of it need apply to this organism.
Class: Metabolism > Carbohydrate metabolism

[Reactions]
- UDP-glucose <=> UDP-glucuronate. UDP-glucose + H2O + 2 NAD+ <=> UDP-glucuronate + 2 NADH + 2 H+ (R00286, EC 1.1.1.22). Catalysed by UDPglucose 6-dehydrogenase: CCZ37_12250.
- D-Glucose 1-phosphate => UDP-glucose. UTP + D-Glucose 1-phosphate <=> Diphosphate + UDP-glucose (R00289, EC 2.7.7.9). Catalysed by UTP--glucose-1-phosphate uridylyltransferase: galU (CCZ37_01465).
- 3-Dehydro-L-gulonate 6-phosphate => L-Xylulose 5-phosphate. 3-Dehydro-L-gulonate 6-phosphate + H+ <=> L-Xylulose 5-phosphate + CO2 (R07125, EC 4.1.1.85). Catalysed by 3-dehydro-L-gulonate-6-phosphate decarboxylase: ulaD (CCZ37_18410).
- D-Ribulose 5-phosphate <=> D-Xylulose 5-phosphate (R01529, EC 5.1.3.1). Catalysed by ribulose-phosphate 3-epimerase: CCZ37_11670.
- L-Ribulose 5-phosphate <=> L-Xylulose 5-phosphate (R03244, EC 5.1.3.22). Catalysed by L-ribulose-5-phosphate 3-epimerase: CCZ37_18415.
- L-Ribulose 5-phosphate <=> D-Xylulose 5-phosphate (R05850, EC 5.1.3.4). Catalysed by L-ribulose-5-phosphate 4-epimerase: araD (CCZ37_18400).
